RNA biosynthesis > RNA polymerase II-dependent transcription > transcription initiation > TFIIh basal transcription factor complex > CAK kinase module
Avicennia marina, MapMan bin assignment (PLAZA 5.0)

Identifier: 15.3.3.5.2
Parent bin: RNA biosynthesis > RNA polymerase II-dependent transcription > transcription initiation > TFIIh basal transcription factor complex
Child terms with annotated genes: RNA biosynthesis > RNA polymerase II-dependent transcription > transcription initiation > TFIIh basal transcription factor complex > CAK kinase module > cyclin component (1); RNA biosynthesis > RNA polymerase II-dependent transcription > transcription initiation > TFIIh basal transcription factor complex > CAK kinase module > cyclin-dependent kinase component (1); RNA biosynthesis > RNA polymerase II-dependent transcription > transcription initiation > TFIIh basal transcription factor complex > CAK kinase module > scaffolding component TFB3 (1)

RNA biosynthesis > RNA polymerase II-dependent transcription > transcription initiation > TFIIh basal transcription factor complex > CAK kinase module > cyclin component (1):
MSTRG.6641

RNA biosynthesis > RNA polymerase II-dependent transcription > transcription initiation > TFIIh basal transcription factor complex > CAK kinase module > cyclin-dependent kinase component (1):
- MSTRG.9283

RNA biosynthesis > RNA polymerase II-dependent transcription > transcription initiation > TFIIh basal transcription factor complex > CAK kinase module > scaffolding component TFB3 (1):
MSTRG.25456
